A KEGG organism pathway
Organism: Faecalibacterium prausnitzii SL3/3 (Prokaryotes > Bacteria > Clostridia > Faecalibacterium)
The steps and any description are KEGG's general ones. This genome's genes are matched to them by orthology.

[Reactions]
* GTP => 2,5-Diamino-6-(5-phospho-D-ribosylamino)pyrimidin-4(3H)-one. GTP + 4 H2O <=> Formate + 2,5-Diamino-6-(5-phospho-D-ribosylamino)pyrimidin-4(3H)-one + 2 Orthophosphate (R00425, EC 3.5.4.25). Catalysed by 3,4-dihydroxy 2-butanone 4-phosphate synthase / GTP cyclohydrolase II: FPR_16310.
* 2,5-Diamino-6-(5-phospho-D-ribosylamino)pyrimidin-4(3H)-one => 5-Amino-6-(5'-phosphoribosylamino)uracil. 2,5-Diamino-6-(5-phospho-D-ribosylamino)pyrimidin-4(3H)-one + H2O <=> 5-Amino-6-(5'-phosphoribosylamino)uracil + Ammonia (R03459, EC 3.5.4.26). Catalysed by diaminohydroxyphosphoribosylaminopyrimidine deaminase / 5-amino-6-(5-phosphoribosylamino)uracil reductase: FPR_16330.
* 5-Amino-6-(5'-phosphoribosylamino)uracil => 5-Amino-6-(5'-phospho-D-ribitylamino)uracil. 5-Amino-6-(5'-phospho-D-ribitylamino)uracil + NADP+ <=> 5-Amino-6-(5'-phosphoribosylamino)uracil + NADPH + H+ (R03458, EC 1.1.1.193). Catalysed by diaminohydroxyphosphoribosylaminopyrimidine deaminase / 5-amino-6-(5-phosphoribosylamino)uracil reductase: FPR_16330.
* D-Ribulose 5-phosphate => L-3,4-Dihydroxybutan-2-one 4-phosphate. D-Ribulose 5-phosphate <=> L-3,4-Dihydroxybutan-2-one 4-phosphate + Formate (R07281, EC 4.1.99.12). Catalysed by 3,4-dihydroxy 2-butanone 4-phosphate synthase / GTP cyclohydrolase II: FPR_16310.
* 5-Amino-6-(1-D-ribitylamino)uracil + L-3,4-Dihydroxybutan-2-one 4-phosphate => 6,7-Dimethyl-8-(D-ribityl)lumazine. 5-Amino-6-(1-D-ribitylamino)uracil + L-3,4-Dihydroxybutan-2-one 4-phosphate <=> 6,7-Dimethyl-8-(D-ribityl)lumazine + 2 H2O + Orthophosphate (R04457, EC 2.5.1.78). Catalysed by 6,7-dimethyl-8-ribityllumazine synthase: FPR_16300.
* Riboflavin => FMN. ATP + Riboflavin <=> ADP + FMN (R00549, EC 2.7.1.26). Catalysed by riboflavin kinase / FMN adenylyltransferase: FPR_25850.
* FMN => FAD. ATP + FMN <=> Diphosphate + FAD (R00161, EC 2.7.7.2). Catalysed by riboflavin kinase / FMN adenylyltransferase: FPR_25850.
* Dimethylallyl diphosphate => Dimethylallyl phosphate. Dimethylallyl diphosphate + H2O <=> Dimethylallyl phosphate + Orthophosphate (R12896, EC 3.6.1.-). Catalysed by ADP-ribose diphosphatase: FPR_09220.
* Prenol => Dimethylallyl phosphate. Prenol + ATP <=> Dimethylallyl phosphate + ADP (R12897, EC 2.7.1.-). Catalysed by hydroxyethylthiazole kinase: FPR_05880.

The pathway described above: Riboflavin metabolism - Faecalibacterium prausnitzii SL3/3
KEGG pathway fpa00740
Class: Metabolism > Metabolism of cofactors and vitamins
